Organism: Hordeum vulgare subsp. vulgare
Source: BarleyCyc enzyme list, placed on PMN pathways by enzyme name (computationally predicted pathway/genome database)

Steps:
1. a (1→4)-β-D-xylan + n H2O => n (1->4)-β-D-xylan oligosaccharide (EC 3.2.1.8)
   enzyme: endo-1,4-beta-xylanase, encoded by HORVU.MOREX.r3.2HG0115460, HORVU.MOREX.r3.4HG0392680, HORVU.MOREX.r3.4HG0398860, HORVU.MOREX.r3.4HG0398920, HORVU.MOREX.r3.5HG0519550, HORVU.MOREX.r3.5HG0519580, HORVU.MOREX.r3.5HG0519630, HORVU.MOREX.r3.1HG0024360, HORVU.MOREX.r3.4HG0333970, HORVU.MOREX.r3.4HG0345260, HORVU.MOREX.r3.2HG0204120, HORVU.MOREX.r3.2HG0213410, HORVU.MOREX.r3.2HG0105600, HORVU.MOREX.r3.3HG0226030, HORVU.MOREX.r3.3HG0226040, HORVU.MOREX.r3.5HG0474850
2. a (1->4)-β-D-xylan oligosaccharide + n H2O => n β-D-xylopyranose (EC 3.2.1.37)
   no enzyme is linked to this step in the database

Genes (16): HORVU.MOREX.r3.2HG0115460, HORVU.MOREX.r3.4HG0392680, HORVU.MOREX.r3.4HG0398860, HORVU.MOREX.r3.4HG0398920, HORVU.MOREX.r3.5HG0519550, HORVU.MOREX.r3.5HG0519580, HORVU.MOREX.r3.5HG0519630, HORVU.MOREX.r3.1HG0024360, HORVU.MOREX.r3.4HG0333970, HORVU.MOREX.r3.4HG0345260, HORVU.MOREX.r3.2HG0204120, HORVU.MOREX.r3.2HG0213410, HORVU.MOREX.r3.2HG0105600, HORVU.MOREX.r3.3HG0226030, HORVU.MOREX.r3.3HG0226040, HORVU.MOREX.r3.5HG0474850

Pathway name: (1,4)-β-D-xylan degradation

Identifier: PWY-6717
Pathway class: Glycan Degradation; Xylan Degradation
Evidence in the reference record: computational

Summary (from the reference record of this pathway):
Xylan is found in the cell walls of plants and some green and red algae, and is the major constituent of hemicellulose. By far the more common type of xylan is a (1→4)-β-D-xylan, a linear polymer of β-D-xylopyranose residues linked by (1→4) glycosidic bonds. This polysaccharide backbone is often decorated by additional sugars, forming complex polymers such as arabinoxylan and glucuronoxylan. Arabinoxylans have been identified in wheat, rye, barley, oat, rice, sorghum, as well as in some other plants: pangola grass, bamboo shoots and rye grass. Glucuronoxylans and glucuronoarabinoxylans are located mainly in the secondary wall and function as an adhesive by forming covalent and non-covalent bonds with lignin, cellulose and other polymers essential to the integrity of the cell wall. Angiosperm (hardwood) glucuronoxylans also have a high rate of substitution (70–80%) by acetyl groups, at position 2 and/or 3 of the β-D-xylopyranosyl The degradation of cell wall is immensely important in industrial production as a supplement in animal feed, food and beverages, textiles, bleaching and production of biofuels. The main enzymes involved in xylan degradation are the xylanases. These enzymes are produced mainly by microorganisms that break down plant cell walls, but are also present in marine algae, protozoans, crustaceans, insects, snails and seeds of land plants [PMID 9118232]. The principle source of xylanases for the industry are filamentous fungi, since they secrete these enzymes into the medium and their xylanase levels are very high [PMID 15944805]. In recent years there has been a focus on xylanases from extremophiles that can withstand high temperatures and extreme pH found during industrial processes [PMID 21120468]. Due to the complex structure of xylan polymers, degradation requires a number of different types of enzymes working in tandem. These include endoxylanases (EC 3.2.1.8, endo-1,4-β-xylanase; EC 3.2.1.136, glucuronoarabinoxylan endo-1,4-β-xylanase), β-xylosidases (EC 3.2.1.156, oligosaccharide reducing-end xylanase; EC 3.2.1.37, xylan 1,4-β-xylosidase), ferulate esterases (EC 3.1.1.73), acetylxylan esterases (EC 3.1.1.72), α-glucuronidases (EC 3.2.1.139), arabinases (EC 3.2.1.99 and arabinofuranosidases (EC 3.2.1.55).
